S-adenosyl-L-methionine biosynthesis in Paenibacillus durus

Class: Amino-acid biosynthesis. Proteins placed by automatic annotation (unreviewed entries).

Sub-pathway: S-adenosyl-L-methionine from L-methionine
Step 1 of 1: methionine adenosyltransferase (EC 2.5.1.6). Genes: metK (PDUR_20245, A0A089HTC6), metK (PDUR_25320, A0A089HUR6)
  L-methionine + ATP + H2O = S-adenosyl-L-methionine + phosphate + diphosphate [RHEA:21080]
